One subsystem of EMBL GEMs Jatrophihabitans endophyticus DSM 45627, a genome-scale metabolic model of Jatrophihabitans endophyticus DSM 45627: 3 reactions and 7 genes.
The model file names no subsystems; reactions are grouped by the subsystem or pathway that their identifiers have in BiGG, VMH, KEGG or MetaCyc, so a group may be only a fragment of its pathway.

- Crotonoyl-CoA + H+ + NADH -> Butanoyl-CoA + NAD+ in the cytosol. Acyl-CoA dehydrogenase (butanoyl-CoA) (EC 1.3.99.2), encoded by WP_073387218.1 or WP_073392257.1.
- H+ + Trans-Hex-2-enoyl-CoA + NADH -> Hexanoyl-CoA (n-C6:0CoA) + NAD+ in the cytosol. Acyl-CoA dehydrogenase (hexanoyl-CoA) (EC 1.3.1.44), encoded by WP_073392257.1.
- ATP + CoA + Tetradecanoate (n-C14:0) -> AMP + Diphosphate + Tetradecanoyl-CoA (n-C14:0CoA) in the cytosol. Fatty acid  CoA ligase  tetradecanoate, encoded by WP_073388182.1 or WP_073391386.1 or WP_073391420.1 or WP_073391719.1 or WP_084180852.1.

Genes: WP_073387218.1, WP_073392257.1, WP_073388182.1, WP_073391386.1, WP_073391420.1, WP_073391719.1, WP_084180852.1

Subsystem: Fatty Acid Degradation